One subsystem of KBase model GCF_000015145.1, a genome-scale metabolic model of Hyperthermus butylicus DSM 5456: 9 reactions and 4 genes.
The model file names no subsystems; reactions are grouped by the subsystem or pathway that their identifiers have in BiGG, VMH, KEGG or MetaCyc, so a group may be only a fragment of its pathway.

1. L-glutamate 5-semialdehyde dehydratase (spontaneous)
   L-Glutamate5-semialdehyde => H2O + H+ + 1-Pyrroline-5-carboxylate  (cytosol)
   KEGG R03314

2. L-Proline:NADP+ 5-oxidoreductase, EC 1.5.1.2
   NADP + L-Proline <=> NADPH + 2 H+ + 1-Pyrroline-5-carboxylate  (cytosol)
   Genes: proC [HBUT_RS01730]
   KEGG R01251

3. L-Proline:NAD+ 5-oxidoreductase, EC 1.5.1.2
   NAD + L-Proline <=> NADH + 2 H+ + 1-Pyrroline-5-carboxylate  (cytosol)
   Genes: proC [HBUT_RS01730]
   KEGG R01248

4. N2-Acetyl-L-ornithine amidohydrolase, EC 3.5.1.14, 3.5.1.16
   H2O + N-Acetylornithine <=> Acetate + Ornithine  (cytosol)
   Genes: HBUT_RS07685
   KEGG R00669

5. Carbamoyl-phosphate:L-ornithine carbamoyltransferase, EC 2.1.3.3
   Ornithine + Carbamoylphosphate => Phosphate + H+ + Citrulline  (cytosol)
   Genes: argF [HBUT_RS06275]
   KEGG R01398

6. L-arginine carboxy-lyase (agmatine-forming), EC 4.1.1.19
   L-Arginine + H+ => CO2 + Agmatine  (cytosol)
   KEGG R00566

7. Agmatine amidinohydrolase, EC 3.5.3.11
   H2O + Agmatine => Urea + Putrescine  (cytosol)
   Genes: speB [HBUT_RS00260]
   KEGG R01157

8. L-Ornithine:2-oxo-acid aminotransferase, EC 2.6.1.13
   L-Glutamate + L-Glutamate5-semialdehyde => 2-Oxoglutarate + Ornithine  (cytosol)
   KEGG R00667

9. 2,3-diketo-5-methylthio-1-phosphopentane degradation reaction
   3 H2O + 2 NAD + 2,3-diketo5-methylthio-1-phosphopentane => 2 NADH + Phosphate + Formate + 4 H+ + 4-methylthio 2-oxobutyrate  (cytosol)

Genes: proC, HBUT_RS07685, speB, argF

Subsystem: Arginine and proline metabolism